Organism: Solanum pennellii
Source: PlantRegMap
Method: promoter scan with the factor's binding motif, no further support

Genes with the motif in their promoter (605):
Sopen02g002090, Sopen06g003160, Sopen02g020160, Sopen04g030050, Sopen10g017360, Sopen01g051090, Sopen11g030580, Sopen07g011900, Sopen06g023490, Sopen05g019340, Sopen05g006350, Sopen12g007960, Sopen10g003630, Sopen04g016840, Sopen10g033180, Sopen10g020470, Sopen09g023690, Sopen03g009180, Sopen12g017060, Sopen03g018680, Sopen11g019700, Sopen08g005560, Sopen04g026720, Sopen03g041630, Sopen09g024960,
Sopen01g048790, Sopen03g020010, Sopen12g012540, Sopen07g026060, Sopen09g004400, Sopen12g008020, Sopen03g019800, Sopen07g029890, Sopen01g036660, Sopen03g028930, Sopen08g029730, Sopen01g047390, Sopen03g039150, Sopen07g013380, Sopen11g007440, Sopen02g032580, Sopen10g022060, Sopen10g028030, Sopen04g021310, Sopen02g013410, Sopen02g024790, Sopen07g012380, Sopen06g030980, Sopen03g029320, Sopen07g011610,
Sopen08g002810, Sopen11g002240, Sopen05g032130, Sopen03g003200, Sopen08g002320, Sopen05g014290, Sopen01g012340, Sopen09g032080, Sopen04g027720, Sopen09g003820, Sopen09g036420, Sopen03g008550, Sopen04g035210, Sopen01g025670, Sopen10g024440, Sopen09g027020, Sopen09g027590, Sopen11g028750, Sopen04g005220, Sopen04g033500, Sopen05g001590, Sopen08g028630, Sopen01g006610, Sopen06g035490, Sopen12g026350,
Sopen06g007140, Sopen07g001470, Sopen09g027610, Sopen03g010210, Sopen05g021200, Sopen06g029360, Sopen02g009350, Sopen10g029710, Sopen06g025720, Sopen12g007840, Sopen01g045590, Sopen12g001110, Sopen05g022720, Sopen01g039920, Sopen11g019680, Sopen05g031060, Sopen01g034220, Sopen01g021290, Sopen01g040870, Sopen11g001360, Sopen04g022970, Sopen00g009810, Sopen01g027110, Sopen03g032470, Sopen10g014860,
Sopen12g004300, Sopen11g001550, Sopen08g029430, Sopen05g004050, Sopen10g027060, Sopen07g025740, Sopen01g037670, Sopen04g011260, Sopen03g002920, Sopen01g042780, Sopen08g017010, Sopen08g020090, Sopen06g032920, Sopen01g050810, Sopen12g028960, Sopen01g037030, Sopen08g004540, Sopen10g031770, Sopen11g021270, Sopen07g022770, Sopen08g001850, Sopen08g023090, Sopen01g031200, Sopen03g033770, Sopen02g015130,
Sopen04g014110, Sopen12g004580, Sopen06g013650, Sopen02g020520, Sopen02g003060, Sopen12g024710, Sopen04g003020, Sopen12g025260, Sopen04g023920, Sopen03g034420, Sopen07g004920, Sopen10g007820, Sopen07g007400, Sopen03g005080, Sopen03g037140, Sopen08g012130, Sopen09g035570, Sopen09g021890, Sopen09g035370, Sopen08g025790, Sopen12g016620, Sopen02g014300, Sopen04g028400, Sopen04g012720, Sopen07g027440,
Sopen01g043340, Sopen04g008520, Sopen08g017810, Sopen12g018680, Sopen12g008670, Sopen05g031090, Sopen07g003950, Sopen06g022160, Sopen06g023090, Sopen02g019370, Sopen06g029480, Sopen03g006730, Sopen09g024470, Sopen12g029130, Sopen11g010140, Sopen01g046280, Sopen11g019690, Sopen06g028960, Sopen03g036710, Sopen10g004270, Sopen07g011450, Sopen03g039040, Sopen10g023000, Sopen07g019440, Sopen01g035710,
Sopen01g006060, Sopen01g049420, Sopen06g033190, Sopen10g008800, Sopen02g028750, Sopen02g028480, Sopen09g024000, Sopen07g011110, Sopen08g003910, Sopen07g003660, Sopen08g020240, Sopen12g032140, Sopen05g025220, Sopen12g020860, Sopen11g012010, Sopen07g001570, Sopen02g014310, Sopen08g002440, Sopen12g019990, Sopen09g032570, Sopen03g028920, Sopen07g021830, Sopen10g025940, Sopen05g026090, Sopen04g002690,
Sopen05g020280, Sopen05g033070, Sopen02g026320, Sopen04g028150, Sopen06g034680, Sopen04g027320, Sopen01g048150, Sopen03g026380, Sopen05g025340, Sopen10g006910, Sopen10g017320, Sopen12g028600, Sopen03g003180, Sopen10g003890, Sopen09g010990, Sopen01g052710, Sopen05g007290, Sopen08g022510, Sopen03g022480, Sopen08g018260, Sopen03g038270, Sopen02g023550, Sopen01g018890, Sopen01g028260, Sopen04g001540,
Sopen03g006260, Sopen09g035780, Sopen11g025390, Sopen12g026260, Sopen09g011410, Sopen12g007190, Sopen07g017590, Sopen05g006670, Sopen01g016490, Sopen03g041500, Sopen08g017330, Sopen01g035020, Sopen09g001140, Sopen09g018380, Sopen05g027320, Sopen04g005960, Sopen11g003430, Sopen04g019650, Sopen10g024890, Sopen12g034210, Sopen06g011990, Sopen11g013020, Sopen10g027690, Sopen09g003290, Sopen01g046770,
Sopen09g019760, Sopen03g041340, Sopen03g033160, Sopen01g042690, Sopen09g001720, Sopen06g034760, Sopen04g010800, Sopen10g036010, Sopen01g036370, Sopen11g027780, Sopen04g011720, Sopen07g020280, Sopen05g007880, Sopen06g022480, Sopen02g024640, Sopen11g003970, Sopen08g011380, Sopen10g024300, Sopen03g014590, Sopen09g036480, Sopen10g030080, Sopen03g034080, Sopen10g024330, Sopen10g020670, Sopen09g027090,
Sopen05g015070, Sopen04g009710, Sopen12g006180, Sopen11g011630, Sopen11g002350, Sopen04g008560, Sopen12g012530, Sopen06g017610, Sopen01g040490, Sopen11g024750, Sopen04g022930, Sopen07g034210, Sopen03g023130, Sopen04g004420, Sopen06g005260, Sopen08g020310, Sopen08g023800, Sopen04g035320, Sopen09g035400, Sopen04g019600, Sopen01g023260, Sopen03g001280, Sopen12g021430, Sopen12g003590, Sopen09g020270,
Sopen04g027820, Sopen11g020680, Sopen09g003920, Sopen01g051010, Sopen08g020030, Sopen08g021970, Sopen08g009240, Sopen03g005180, Sopen10g006650, Sopen07g017580, Sopen03g022370, Sopen11g018690, Sopen07g015870, Sopen12g001240, Sopen11g025620, Sopen06g034500, Sopen08g015000, Sopen09g030040, Sopen01g019170, Sopen06g028690, Sopen01g026660, Sopen07g017180, Sopen09g027470, Sopen01g012090, Sopen06g028350,
Sopen04g021240, Sopen12g002530, Sopen01g045870, Sopen12g026920, Sopen10g033550, Sopen08g005910, Sopen02g013230, Sopen11g025380, Sopen11g014230, Sopen08g005900, Sopen02g037530, Sopen07g034490, Sopen02g036070, Sopen07g003820, Sopen01g008040, Sopen08g026260, Sopen08g025120, Sopen03g026710, Sopen09g033120, Sopen08g027430, Sopen01g020750, Sopen10g018890, Sopen12g026930, Sopen04g006350, Sopen09g020790,
Sopen06g003450, Sopen01g032010, Sopen07g030990, Sopen01g003340, Sopen09g024410, Sopen02g026210, Sopen01g052400, Sopen04g023880, Sopen02g034550, Sopen10g030420, Sopen06g026920, Sopen10g023380, Sopen12g021870, Sopen11g014670, Sopen06g006580, Sopen12g030500, Sopen01g038440, Sopen07g029700, Sopen01g024650, Sopen01g027250, Sopen11g006940, Sopen08g021210, Sopen01g035410, Sopen01g036710, Sopen10g008390,
Sopen02g037640, Sopen10g014970, Sopen06g001190, Sopen07g029240, Sopen02g036480, Sopen04g034450, Sopen09g012510, Sopen12g023510, Sopen12g031960, Sopen10g022990, Sopen05g010570, Sopen09g001630, Sopen04g027920, Sopen02g033880, Sopen10g006590, Sopen04g026460, Sopen01g042940, Sopen08g008450, Sopen03g038540, Sopen11g012900, Sopen12g016830, Sopen05g002400, Sopen04g032750, Sopen09g007990, Sopen03g014930,
Sopen08g009480, Sopen10g022180, Sopen06g022880, Sopen08g030170, Sopen07g005520, Sopen01g046350, Sopen10g035170, Sopen03g009310, Sopen11g026100, Sopen05g033740, Sopen03g007680, Sopen00g007730, Sopen02g031180, Sopen04g002360, Sopen02g033870, Sopen12g024560, Sopen12g016630, Sopen11g001920, Sopen12g014800, Sopen10g031300, Sopen10g030220, Sopen09g001540, Sopen01g014730, Sopen06g026880, Sopen09g023350,
Sopen09g006870, Sopen11g003360, Sopen05g029680, Sopen02g026840, Sopen07g023140, Sopen04g022920, Sopen08g001790, Sopen09g008720, Sopen05g030700, Sopen09g033150, Sopen04g009480, Sopen01g014530, Sopen04g005910, Sopen07g001720, Sopen07g021000, Sopen05g014680, Sopen10g007990, Sopen07g025890, Sopen12g021050, Sopen12g025810, Sopen12g025880, Sopen02g035360, Sopen03g014160, Sopen02g016520, Sopen11g029980,
Sopen11g027470, Sopen01g002600, Sopen09g017390, Sopen11g002360, Sopen06g010350, Sopen06g003850, Sopen02g018760, Sopen03g027380, Sopen03g033190, Sopen04g035020, Sopen10g030240, Sopen07g004830, Sopen03g005060, Sopen10g027410, Sopen12g024810, Sopen09g020560, Sopen09g031900, Sopen06g011660, Sopen07g020150, Sopen01g010970, Sopen05g015700, Sopen01g045440, Sopen01g039720, Sopen01g002340, Sopen05g015660,
Sopen02g010380, Sopen01g049840, Sopen03g022940, Sopen11g005980, Sopen08g019510, Sopen07g028910, Sopen05g010980, Sopen04g025160, Sopen04g003740, Sopen04g031710, Sopen11g027500, Sopen11g024290, Sopen06g007300, Sopen09g003050, Sopen07g009880, Sopen10g032390, Sopen12g006260, Sopen07g023250, Sopen11g002170, Sopen11g029150, Sopen12g030990, Sopen12g012840, Sopen06g001020, Sopen07g027010, Sopen08g021000,
Sopen09g023830, Sopen04g024330, Sopen12g007870, Sopen05g021320, Sopen09g021780, Sopen09g002690, Sopen07g033880, Sopen10g012740, Sopen01g002730, Sopen08g011970, Sopen06g032960, Sopen07g032010, Sopen10g028430, Sopen05g007980, Sopen10g001790, Sopen07g004540, Sopen03g009070, Sopen07g004610, Sopen00g013160, Sopen11g006040, Sopen11g027360, Sopen06g006200, Sopen10g016490, Sopen10g028180, Sopen09g008600,
Sopen07g004390, Sopen12g009690, Sopen01g048990, Sopen09g013020, Sopen01g035380, Sopen08g003030, Sopen02g039210, Sopen09g027030, Sopen09g021820, Sopen01g020370, Sopen08g029890, Sopen10g021190, Sopen03g032280, Sopen04g001560, Sopen07g024210, Sopen03g002250, Sopen03g030170, Sopen04g036120, Sopen12g004880, Sopen09g021390, Sopen09g004950, Sopen12g035000, Sopen09g018390, Sopen08g013110, Sopen08g006980,
Sopen10g030790, Sopen06g030510, Sopen07g003300, Sopen01g029540, Sopen09g006570, Sopen09g008960, Sopen11g029530, Sopen06g033090, Sopen09g032280, Sopen11g022650, Sopen10g030940, Sopen04g019500, Sopen07g001350, Sopen01g041650, Sopen02g034750, Sopen02g037620, Sopen12g008280, Sopen09g018350, Sopen01g042590, Sopen04g035310, Sopen00g005880, Sopen05g011880, Sopen09g004640, Sopen11g029760, Sopen10g031100,
Sopen10g020610, Sopen01g027130, Sopen12g027260, Sopen01g018690, Sopen01g044430, Sopen12g034840, Sopen02g018360, Sopen08g025990, Sopen06g015500, Sopen09g027870, Sopen05g001550, Sopen12g023360, Sopen05g013170, Sopen12g032320, Sopen01g030520, Sopen03g040110, Sopen02g011640, Sopen05g009380, Sopen06g011740, Sopen02g028540, Sopen04g035230, Sopen08g006650, Sopen12g004370, Sopen12g013880, Sopen02g003250,
Sopen02g009240, Sopen08g021730, Sopen04g019680, Sopen02g033350, Sopen08g003340

Regulon: Sopen09g031360 targets
